alpha-Linolenic acid metabolism - Endozoicomonas sp. SCSIO W0465
KEGG pathway enw00592
Organism: Endozoicomonas sp. SCSIO W0465 (Prokaryotes > Bacteria > other Gammaproteobacteria > Endozoicomonas)
Derived from the reference map by orthology, which does not show that the pathway is active here.
Class: Metabolism > Lipid metabolism

Reactions
3-Oxo-OPC8-CoA => OPC6-CoA. OPC6-CoA + Acetyl-CoA <=> CoA + 3-Oxo-OPC8-CoA (R07891, EC 2.3.1.16). Catalysed by acetyl-CoA acyltransferase: fadA (MJO57_14700), MJO57_21355.
3-Oxo-OPC6-CoA => OPC4-CoA. OPC4-CoA + Acetyl-CoA <=> CoA + 3-Oxo-OPC6-CoA (R07895, EC 2.3.1.16). Catalysed by acetyl-CoA acyltransferase: fadA, MJO57_21355.
3-Oxo-OPC4-CoA => (+)-7-Isojasmonic acid CoA. (+)-7-Isojasmonic acid CoA + Acetyl-CoA <=> CoA + 3-Oxo-OPC4-CoA (R07899, EC 2.3.1.16). Catalysed by acetyl-CoA acyltransferase: fadA, MJO57_21355.
